A KEGG organism pathway
Organism: Flavobacterium anhuiense (Prokaryotes > Bacteria > Bacteroidota > Flavobacterium)
Genes are placed on KEGG's reference pathway by orthology. The organism may not use every step.

[Reactions]
3-Dehydrosphinganine => Sphinganine. Sphinganine + NADP+ <=> 3-Dehydrosphinganine + NADPH + H+ (R02978, EC 1.1.1.102). Catalysed by 3-dehydrosphinganine reductase: BB050_03022.
Digalactosylceramide => Galactosylceramide. Digalactosylceramide + H2O <=> Galactosylceramide + D-Galactose (R04019, EC 3.2.1.22). Catalysed by alpha-galactosidase: agaA_1 (BB050_02616), BB050_03399, BB050_03400, rafA_1 (BB050_03402), rafA_2 (BB050_03529).
Sulfatide => Galactosylceramide. Sulfatide + H2O <=> Galactosylceramide + Sulfate (R04856, EC 3.1.6.1). Catalysed by arylsulfatase: atsA_2 (BB050_01459), atsA_6 (BB050_03442).
Glucosylceramide => N-Acylsphingosine. Glucosylceramide + H2O <=> D-Glucose + N-Acylsphingosine (R01498, EC 3.2.1.45). Catalysed by glucosylceramidase: abfB (BB050_00698), xynC_1 (BB050_01045), xynC_2 (BB050_01049), xynC_3 (BB050_01050), BB050_01051.
Lactosylceramide => Glucosylceramide. Lactosylceramide + H2O <=> Glucosylceramide + D-Galactose (R03355, EC 3.2.1.23). Catalysed by beta-galactosidase: lacZ_2 (BB050_01791), lacZ_3 (BB050_03258), lacZ_4 (BB050_03270), lacZ_5 (BB050_03328), lacZ_6 (BB050_03354), lacZ_7 (BB050_03355), lacZ_8 (BB050_03430), lacZ_10 (BB050_04210).
Gangliotriaosylceramide-II3 sulfate => Lactosylceramide sulfate. Gangliotriaosylceramide-II3 sulfate + H2O <=> Lactosylceramide sulfate + N-Acetyl-D-galactosamine (R12963, EC 3.2.1.52). Catalysed by hexosaminidase: exo_I_1 (BB050_02777), exo_I_2 (BB050_03032), exo_I_3 (BB050_03369), exo_I_4 (BB050_03920).
Globoside => alpha-D-Galactosyl-(1->4)-beta-D-galactosyl-(1->4)-beta-D-glucosyl-(1<->1)-ceramide. alpha-D-Galactosyl-(1->4)-beta-D-galactosyl-(1->4)-beta-D-glucosyl-(1<->1)-ceramide + N-Acetyl-D-galactosamine <=> Globoside + H2O (R04184, EC 3.2.1.52). Catalysed by hexosaminidase: exo_I_1, exo_I_2, exo_I_3, exo_I_4.
alpha-D-Galactosyl-(1->4)-beta-D-galactosyl-(1->4)-beta-D-glucosyl-(1<->1)-ceramide => Lactosylceramide. alpha-D-Galactosyl-(1->4)-beta-D-galactosyl-(1->4)-beta-D-glucosyl-(1<->1)-ceramide + H2O <=> D-Galactose + Lactosylceramide (R03618, EC 3.2.1.22). Catalysed by alpha-galactosidase: agaA_1, BB050_03399, BB050_03400, rafA_1, rafA_2.
N-Acetyl-D-galactosaminyl-(N-acetylneuraminyl)-D-galactosyl-D-glucosylceramide => GM3. N-Acetyl-D-galactosaminyl-(N-acetylneuraminyl)-D-galactosyl-D-glucosylceramide + H2O <=> GM3 + N-Acetyl-D-galactosamine (R04586, EC 3.2.1.52). Catalysed by hexosaminidase: exo_I_1, exo_I_2, exo_I_3, exo_I_4.
GA2 => Lactosylceramide. GA2 + H2O <=> Lactosylceramide + N-Acetyl-D-galactosamine (R03492, EC 3.2.1.52). Catalysed by hexosaminidase: exo_I_1, exo_I_2, exo_I_3, exo_I_4.
D-Glucosylsphingosine => Sphingosine. D-Glucosylsphingosine + H2O <=> D-Glucose + Sphingosine (R13178, EC 3.2.1.45). Catalysed by glucosylceramidase: abfB, xynC_1, xynC_2, xynC_3, BB050_01051.

[Compounds on the reference map, across all species]
L-Serine; Palmitoyl-CoA; N-Acylsphingosine; Sphingosine; Ethanolamine phosphate; Sphingomyelin; Sphinganine; Sphinganine 1-phosphate; Glucosylceramide; Lactosylceramide; Psychosine; Galactosylceramide; 3-Dehydrosphinganine; Ceramide 1-phosphate; D-Glucosylsphingosine; Globoside; Lactosylceramide sulfate; Sphingosyl-phosphocholine; GM3; alpha-D-Galactosyl-(1->4)-beta-D-galactosyl-(1->4)-beta-D-glucosyl-(1<->1)-ceramide; N-Acetyl-D-galactosaminyl-(N-acetylneuraminyl)-D-galactosyl-D-glucosylceramide; D-Galactosyl-N-acetyl-D-galactosaminyl-(N-acetylneuraminyl)-D-galactosyl-D-glucosylceramide; Ceramide 2-aminoethylphosphonate; Ceramide phosphoethanolamine; Sphingosine 1-phosphate; Sulfatide; Digalactosylceramide; Digalactosylceramide sulfate; GM4; GA2; GA1; Dihydroceramide; Phytosphingosine; Phytoceramide; Gangliotriaosylceramide-II3 sulfate; Oxidized ceramide

Name of this pathway: Sphingolipid metabolism - Flavobacterium anhuiense
KEGG pathway fjg00600
Class: Metabolism > Lipid metabolism

[Related pathways]
Glycine, serine and threonine metabolism
